Malonyl-CoA biosynthesis in Thermomonas brevis

Class: Lipid metabolism. Proteins placed by automatic annotation (unreviewed entries).

Sub-pathway: malonyl-CoA from acetyl-CoA
Step 1 of 1: biotin carboxylase (EC 6.3.4.14). Genes: accC (H9L17_06600, A0A7G9QWR8)
  N(6)-biotinyl-L-lysyl-[protein] + hydrogencarbonate + ATP = N(6)-carboxybiotinyl-L-lysyl-[protein] + ADP + phosphate + H(+) [RHEA:13501]
Step 1 of 1: acetyl-CoA carboxytransferase (EC 2.1.3.15). Genes: accA (H9L17_13015, A0A7G9QRX0), accD (H9L17_03415, A0A7G9QV39)
  N(6)-carboxybiotinyl-L-lysyl-[protein] + acetyl-CoA = N(6)-biotinyl-L-lysyl-[protein] + malonyl-CoA [RHEA:54728]
